Pathway: Cobalamin transport and metabolism - Ferriphaselus amnicola
KEGG pathway fam04980
Organism: Ferriphaselus amnicola (Prokaryotes > Bacteria > Betaproteobacteria > Ferriphaselus)
The steps and any description are KEGG's general ones. This genome's genes are matched to them by orthology.
Only part of this genome's gene assignments is listed here.
Class: Organismal Systems > Digestive system

Genes
* OYT1_ch2523: 5-methyltetrahydrofolate--homocysteine methyltransferase [K00548; EC 2.1.1.13]
